Organism: Thalassovita gelatinovora NEB572, genome GCF_012295595.1 (Alphaproteobacteria); 8 of 12 orthologous groups of one pathway present.

- RlmE, 23S rRNA U2552 (ribose-2'-O)-methylase RlmE/FtsJ (COG0293; EC 2.1.1.166): HFZ77_RS01595 (WP_058260924.1, 245 aa)
- RlmH, 23S rRNA pseudoU1915 N3-methylase RlmH (COG1576; EC 2.1.1.177): HFZ77_RS12365 (WP_058262180.1, 156 aa)
- RlmJ, 23S rRNA A2030 N6-methylase RlmJ (COG2961; EC 2.1.1.266): HFZ77_RS08510 (WP_058262999.1, 261 aa)
- RlmK, 23S rRNA G2069 N7-methylase RlmK or C1962 C5-methylase RlmI (COG1092; EC 2.1.1.264): HFZ77_RS03820 (WP_058263256.1, 398 aa)
- RlmL, 23S rRNA G2445 N2-methylase RlmL (COG0116; EC 2.1.1.173): HFZ77_RS09195 (WP_058262467.1, 369 aa)
- RlmN, 23S rRNA A2503 and tRNA A37 adenine C2-methylase RlmN (COG0820; EC 2.1.1.192): HFZ77_RS12400 (WP_058262174.1, 397 aa)
- RlhA, 23S rRNA C2501 and tRNA U34 5'-hydroxylation protein RlhA/YrrN/YrrO (COG0826): HFZ77_RS02310 (WP_058261154.1, 548 aa)
- RluA, 23S rRNA- or tRNA-specific pseudouridine synthase RluA (COG0564; EC 5.4.99.28;EC 5.4.99.29): HFZ77_RS10525 (WP_058261402.1, 217 aa), HFZ77_RS15595 (WP_058263511.1, 351 aa), HFZ77_RS18045 (WP_058261669.1, 351 aa)
Not found in this genome: RlmF (COG3129), RlmM (COG2933), MrnC (COG1939), YhaM (COG3481)

Pathway or system: 23S rRNA modification.
